Purine metabolism in Nitrospiraceae bacterium
Subsystem of Nitrospiraceae bacterium isolate NOB01 (Dengtongchu/Genome-metabolic-model), a genome-scale metabolic model of Nitrospiraceae bacterium. It holds 8 reactions and 5 genes.
The model file names no subsystems; reactions are grouped by the subsystem or pathway that their identifiers have in BiGG, VMH, KEGG or MetaCyc, so a group may be only a fragment of its pathway.

1. DGTP:pyruvate 2-O-phosphotransferase, cytosol, EC 2.7.1.40
   DGDP + H+ + Phosphoenolpyruvate → DGTP + Pyruvate  (cytosol)

2. Allantoin transport in via proton symport
   Allantoin [extracellular space] + H+ [extracellular space] → Allantoin [cytosol] + H+ [cytosol]

3. ATAH_1
   Allantoate + H2O ⇌ (-)-Ureidoglycolate + Urea  (cytosol)
   Genes: MEX5216016_1

4. GDPDPKE
   ATP + GTP + 6 H+ → AMP + PppGpp  (cytosol)

5. GDTPR
   H2O + PppGpp → 8 H+ + Phosphate + Guanosine 3',5'-bis(diphosphate)  (cytosol)
   Genes: MEX5212526_1

6. Ribosylpyrimidine nucleosidase, EC 3.2.2.1, 3.2.2.8
   Guanosine + H2O → Guanine + D-Ribose  (cytosol)
   Genes: MEX5213428_1 or MEX5216041_1

7. Nucleoside diphosphate kinase  ATPIDP, EC 2.7.4.6
   ATP + IDP ⇌ ADP + ITP  (cytosol)
   Genes: MEX5213626_1

8. R1PI
   2-Deoxy-D-ribose 1-phosphate + 2 H+ ⇌ 2-deoxy-alpha-D-ribose 1-phosphate  (cytosol)

Genes: MEX5216016_1, MEX5212526_1, MEX5213428_1, MEX5216041_1, MEX5213626_1